# RNA biosynthesis > DNA-dependent RNA polymerase (Pol) complexes > Pol III catalytic subunits

Organism: Galdieria sulphuraria
Source: MapMan bin assignment (Mercator4 X4, Ensembl Plants 39)

RNA biosynthesis > DNA-dependent RNA polymerase (Pol) complexes > Pol III catalytic subunits > subunit 1 (1):
Gasu_04920

RNA biosynthesis > DNA-dependent RNA polymerase (Pol) complexes > Pol III catalytic subunits > subunit 2 (1):
- Gasu_46620 (DNA-directed RNA polymerase subunit)

Identifier: 15.1.3
Parent bin: RNA biosynthesis > DNA-dependent RNA polymerase (Pol) complexes
Child terms with annotated genes: RNA biosynthesis > DNA-dependent RNA polymerase (Pol) complexes > Pol III catalytic subunits > subunit 1 (1); RNA biosynthesis > DNA-dependent RNA polymerase (Pol) complexes > Pol III catalytic subunits > subunit 2 (1)
